CTP biosynthesis via de novo pathway in Anabaenopsis circularis NIES-21

Class: Pyrimidine metabolism. Proteins placed by automatic annotation (unreviewed entries).

Sub-pathway: UDP from UMP (UMPK route)
Step 1 of 1: UMP kinase (EC 2.7.4.22). Genes: pyrH (NIES21_18720, A0A1Z4GEY7)
  UMP + ATP = UDP + ADP [RHEA:24400]

Sub-pathway: CTP from UDP
Step 2 of 2: CTP synthase (glutamine hydrolyzing) (EC 6.3.4.2). Genes: pyrG (NIES21_48600, A0A1Z4GN94)
  UTP + L-glutamine + ATP + H2O = CTP + L-glutamate + ADP + phosphate + 2 H(+) [RHEA:26426]
  L-glutamine + H2O = L-glutamate + NH4(+) [RHEA:15889]
  UTP + NH4(+) + ATP = CTP + ADP + phosphate + 2 H(+) [RHEA:16597]
